# Riboflavin metabolism - Acidithiobacillus sp. YTS05
KEGG pathway aciy00740
Organism: Acidithiobacillus sp. YTS05 (Prokaryotes > Bacteria > other Pseudomonadota > Acidithiobacillus)
The steps and any description are KEGG's general ones. This genome's genes are matched to them by orthology.
Class: Metabolism > Metabolism of cofactors and vitamins

Riboflavin biosynthesis, plants and bacteria, GTP => riboflavin/FMN/FAD (module M00125, partly present)
1) GTP => 2,5-Diamino-6-(5-phospho-D-ribosylamino)pyrimidin-4(3H)-one. GTP + 4 H2O <=> Formate + 2,5-Diamino-6-(5-phospho-D-ribosylamino)pyrimidin-4(3H)-one + 2 Orthophosphate (R00425, EC 3.5.4.25). Catalysed by 3,4-dihydroxy 2-butanone 4-phosphate synthase / GTP cyclohydrolase II: ribB (MQE22_01790).
2) 2,5-Diamino-6-(5-phospho-D-ribosylamino)pyrimidin-4(3H)-one => 5-Amino-6-(5'-phosphoribosylamino)uracil. 2,5-Diamino-6-(5-phospho-D-ribosylamino)pyrimidin-4(3H)-one + H2O <=> 5-Amino-6-(5'-phosphoribosylamino)uracil + Ammonia (R03459, EC 3.5.4.26). Catalysed by diaminohydroxyphosphoribosylaminopyrimidine deaminase / 5-amino-6-(5-phosphoribosylamino)uracil reductase: ribD (MQE22_01780).
3) 5-Amino-6-(5'-phosphoribosylamino)uracil => 5-Amino-6-(5'-phospho-D-ribitylamino)uracil. 5-Amino-6-(5'-phospho-D-ribitylamino)uracil + NADP+ <=> 5-Amino-6-(5'-phosphoribosylamino)uracil + NADPH + H+ (R03458, EC 1.1.1.193). Catalysed by diaminohydroxyphosphoribosylaminopyrimidine deaminase / 5-amino-6-(5-phosphoribosylamino)uracil reductase: ribD.
4) 5-Amino-6-(5'-phospho-D-ribitylamino)uracil => 5-Amino-6-(1-D-ribitylamino)uracil. Reaction R07280. No gene is listed for this step.
5) New starting compound: D-Ribulose 5-phosphate => L-3,4-Dihydroxybutan-2-one 4-phosphate. D-Ribulose 5-phosphate <=> L-3,4-Dihydroxybutan-2-one 4-phosphate + Formate (R07281, EC 4.1.99.12). Catalysed by 3,4-dihydroxy 2-butanone 4-phosphate synthase / GTP cyclohydrolase II: ribB.
6) 5-Amino-6-(1-D-ribitylamino)uracil + L-3,4-Dihydroxybutan-2-one 4-phosphate => 6,7-Dimethyl-8-(D-ribityl)lumazine. 5-Amino-6-(1-D-ribitylamino)uracil + L-3,4-Dihydroxybutan-2-one 4-phosphate <=> 6,7-Dimethyl-8-(D-ribityl)lumazine + 2 H2O + Orthophosphate (R04457, EC 2.5.1.78). Catalysed by 6,7-dimethyl-8-ribityllumazine synthase: ribE (MQE22_01795).
7) 6,7-Dimethyl-8-(D-ribityl)lumazine => Riboflavin. 2 6,7-Dimethyl-8-(D-ribityl)lumazine <=> Riboflavin + 5-Amino-6-(1-D-ribitylamino)uracil (R00066, EC 2.5.1.9). Catalysed by riboflavin synthase: MQE22_01785.
8) Riboflavin => FMN. ATP + Riboflavin <=> ADP + FMN (R00549, EC 2.7.1.26). Catalysed by riboflavin kinase / FMN adenylyltransferase: MQE22_04395.
9) FMN => FAD. ATP + FMN <=> Diphosphate + FAD (R00161, EC 2.7.7.2). Catalysed by riboflavin kinase / FMN adenylyltransferase: MQE22_04395.

Further reactions
- Dimethylallyl phosphate + Reduced FMN => Prenylated FMNH2. Dimethylallyl phosphate + Reduced FMN <=> Prenylated FMNH2 + Orthophosphate (R11225, EC 2.5.1.129). Catalysed by flavin prenyltransferase: MQE22_05080.
